A KEGG organism pathway
Organism: Methanococcoides burtonii (Prokaryotes > Archaea > Methanobacteriota > Methanococcoides)
Projected from a reference pathway through KEGG orthologs, so not all of it need apply to this organism.

Reactions:
* D-Glucose 1-phosphate => dTDP-glucose. dTTP + D-Glucose 1-phosphate <=> Diphosphate + dTDP-glucose (R02328, EC 2.7.7.24). Catalysed by glucose-1-phosphate thymidylyltransferase: Mbur_2230, Mbur_2236, Mbur_2344; UDP-N-acetylglucosamine diphosphorylase / glucose-1-phosphate thymidylyltransferase / UDP-N-acetylgalactosamine diphosphorylase / glucosamine-1-phosphate N-acetyltransferase / galactosamine-1-phosphate N-acetyltransferase: glmU (Mbur_2341).
* dTDP-glucose => dTDP-4-oxo-6-deoxy-D-glucose. dTDP-glucose <=> dTDP-4-oxo-6-deoxy-D-glucose + H2O (R06513, EC 4.2.1.46). Catalysed by dTDP-glucose 4,6-dehydratase: Mbur_2232, Mbur_2234.

This pathway is Acarbose and validamycin biosynthesis - Methanococcoides burtonii.
KEGG pathway mbu00525
Class: Metabolism > Biosynthesis of other secondary metabolites
